Organism: Qipengyuania nanhaisediminis. Proteins placed by automatic annotation (unreviewed entries).

Sub-pathway: malonyl-CoA from acetyl-CoA
Step 1 of 1: biotin carboxylase (EC 6.3.4.14). Genes: SAMN04488060_2136 (A0A1I5NW55)
  N(6)-biotinyl-L-lysyl-[protein] + hydrogencarbonate + ATP = N(6)-carboxybiotinyl-L-lysyl-[protein] + ADP + phosphate + H(+) [RHEA:13501]
Step 1 of 1: acetyl-CoA carboxytransferase (EC 2.1.3.15). Genes: accA (SAMN04488060_1270, A0A1I5MCE5), accD (SAMN04488060_2700, A0A1I5Q1T0)
  N(6)-carboxybiotinyl-L-lysyl-[protein] + acetyl-CoA = N(6)-biotinyl-L-lysyl-[protein] + malonyl-CoA [RHEA:54728]

Pathway: malonyl-CoA biosynthesis (lipid metabolism) in Qipengyuania nanhaisediminis.
